Amino acid metabolism > degradation > cysteine > mercaptopyruvate sulfurtransferase
Oryza alta, MapMan bin assignment (PLAZA 5.0)

Identifier: 4.2.6.1
Parent bin: Amino acid metabolism > degradation > cysteine

Genes assigned to this bin (4):
- GWHGAZTO016706
- GWHGAZTO068447
- GWHGAZTO015816
- GWHGAZTO067648
